Molybdopterin biosynthesis in Puma concolor

Class: Cofactor biosynthesis. Proteins placed by automatic annotation (unreviewed entries).

Member: molybdopterin synthase (EC 2.8.1.12). Genes: MOCS2 (A0A6P6HWN5)
  2 [molybdopterin-synthase sulfur-carrier protein]-C-terminal-Gly-aminoethanethioate + cyclic pyranopterin phosphate + H2O = molybdopterin + 2 [molybdopterin-synthase sulfur-carrier protein]-C-terminal Gly-Gly + 2 H(+) [RHEA:26333]
Member: molybdopterin molybdotransferase (EC 2.10.1.1); molybdopterin adenylyltransferase (EC 2.7.7.75). Genes: GPHN (A0A6P6HIN1)
  adenylyl-molybdopterin + molybdate = Mo-molybdopterin + AMP + H(+) [RHEA:35047]
  molybdopterin + ATP + H(+) = adenylyl-molybdopterin + diphosphate [RHEA:31331]
Member: molybdopterin-synthase adenylyltransferase (EC 2.7.7.80); molybdopterin synthase sulfurtransferase (EC 2.8.1.11). Genes: MOCS3 (A0A6P6IJ77)
  [molybdopterin-synthase sulfur-carrier protein]-C-terminal Gly-Gly + ATP + H(+) = [molybdopterin-synthase sulfur-carrier protein]-C-terminal Gly-Gly-AMP + diphosphate [RHEA:43616]
  [molybdopterin-synthase sulfur-carrier protein]-C-terminal Gly-Gly-AMP + S-sulfanyl-L-cysteinyl-[cysteine desulfurase] + AH2 = [molybdopterin-synthase sulfur-carrier protein]-C-terminal-Gly-aminoethanethioate + L-cysteinyl-[cysteine desulfurase] + A + AMP + 2 H(+) [RHEA:48612]
Member: cyclic pyranopterin monophosphate synthase (EC 4.6.1.17); GTP 3',8-cyclase (EC 4.1.99.22). Genes: MOCS1 (A0A6P6I053)
  (8S)-3',8-cyclo-7,8-dihydroguanosine 5'-triphosphate = cyclic pyranopterin phosphate + diphosphate [RHEA:49580]
  GTP + AH2 + S-adenosyl-L-methionine = (8S)-3',8-cyclo-7,8-dihydroguanosine 5'-triphosphate + 5'-deoxyadenosine + L-methionine + A + H(+) [RHEA:49576]
